L-homocysteine biosynthesis in Phaeocystidibacter luteus

Class: Amino-acid biosynthesis. Proteins placed by automatic annotation (unreviewed entries).

Sub-pathway: L-homocysteine from S-adenosyl-L-homocysteine
Step 1 of 1: adenosylhomocysteinase (EC 3.13.2.1). Genes: ahcY (F8C67_05200, A0A6N6RJZ8)
  S-adenosyl-L-homocysteine + H2O = L-homocysteine + adenosine [RHEA:21708]
